Threonine biosynthesis in Natrononativus amylolyticus CGA73

Genome GCF_024362525.1 (Euryarchaeota); 2 of 3 orthologous groups present.

- ThrB, Homoserine kinase (COG0083; EC 2.7.1.39): NMQ11_RS12670 (WP_255168693.1, 293 aa)
- ThrC, Threonine synthase (COG0498; EC 4.2.3.1): NMQ11_RS00775 (WP_255169482.1, 435 aa), NMQ11_RS04640 (WP_255170236.1, 397 aa), NMQ11_RS13105 (WP_255168876.1, 398 aa), NMQ11_RS13740 (WP_255169018.1, 364 aa), NMQ11_RS14685 (WP_255169197.1, 421 aa)
Not found in this genome: SrkA (COG2334)
